# Vesicle trafficking > post-Golgi trafficking > target membrane fusion > membrane fusion complexes > Qc-type SNARE components

Organism: Avicennia marina
Source: MapMan bin assignment (PLAZA 5.0)

Vesicle trafficking > post-Golgi trafficking > target membrane fusion > membrane fusion complexes > Qc-type SNARE components > SYP5-group component (2):
- MSTRG.6965
- MSTRG.13002

Vesicle trafficking > post-Golgi trafficking > target membrane fusion > membrane fusion complexes > Qc-type SNARE components > SYP6-group component (1):
MSTRG.15254

Vesicle trafficking > post-Golgi trafficking > target membrane fusion > membrane fusion complexes > Qc-type SNARE components > SYP7-group component (3):
- MSTRG.19150
- MSTRG.21136
- MSTRG.26713

Vesicle trafficking > post-Golgi trafficking > target membrane fusion > membrane fusion complexes > Qc-type SNARE components > SFT12-group component (2):
- MSTRG.11484
- MSTRG.9688

Identifier: 22.3.5.1.4
Parent bin: Vesicle trafficking > post-Golgi trafficking > target membrane fusion > membrane fusion complexes
Child terms with annotated genes: Vesicle trafficking > post-Golgi trafficking > target membrane fusion > membrane fusion complexes > Qc-type SNARE components > SYP5-group component (2); Vesicle trafficking > post-Golgi trafficking > target membrane fusion > membrane fusion complexes > Qc-type SNARE components > SYP6-group component (1); Vesicle trafficking > post-Golgi trafficking > target membrane fusion > membrane fusion complexes > Qc-type SNARE components > SYP7-group component (3); Vesicle trafficking > post-Golgi trafficking > target membrane fusion > membrane fusion complexes > Qc-type SNARE components > SFT12-group component (2)
